A KEGG organism pathway
Organism: Cutaneotrichosporon cavernicola (Eukaryotes > Fungi > Basidiomycetes > Tremellomycetes)
Derived from the reference map by orthology, which does not show that the pathway is active here.

Reaction sequence 1
(1) Phosphoenolpyruvate + D-Erythrose 4-phosphate => 2-Dehydro-3-deoxy-D-arabino-heptonate 7-phosphate. Phosphoenolpyruvate + D-Erythrose 4-phosphate + H2O <=> 2-Dehydro-3-deoxy-D-arabino-heptonate 7-phosphate + Orthophosphate (R01826, EC 2.5.1.54). Catalysed by 3-deoxy-7-phosphoheptulonate synthase: CcaverHIS019_0104480 (CcaHIS019_0104480), CcaverHIS019_0203480 (CcaHIS019_0203480), CcaverHIS019_0408750 (CcaHIS019_0408750).
(2) 2-Dehydro-3-deoxy-D-arabino-heptonate 7-phosphate => 3-Dehydroquinate. 2-Dehydro-3-deoxy-D-arabino-heptonate 7-phosphate <=> 3-Dehydroquinate + Orthophosphate (R03083, EC 4.2.3.4). Catalysed by pentafunctional AROM polypeptide: CcaverHIS019_0203940 (CcaHIS019_0203940).
(3) 3-Dehydroquinate <=> 3-Dehydroshikimate. 3-Dehydroquinate <=> 3-Dehydroshikimate + H2O (R03084, EC 4.2.1.10). Catalysed by 3-dehydroquinate dehydratase II: aroQ (CcaHIS019_0500500); pentafunctional AROM polypeptide: CcaverHIS019_0203940.
(4) 3-Dehydroshikimate <=> Shikimate. Shikimate + NADP+ <=> 3-Dehydroshikimate + NADPH + H+ (R02413, EC 1.1.1.25). Catalysed by pentafunctional AROM polypeptide: CcaverHIS019_0203940.
(5) Shikimate => Shikimate 3-phosphate. ATP + Shikimate <=> ADP + Shikimate 3-phosphate (R02412, EC 2.7.1.71). Catalysed by pentafunctional AROM polypeptide: CcaverHIS019_0203940.
(6) Shikimate 3-phosphate <=> 5-O-(1-Carboxyvinyl)-3-phosphoshikimate. Phosphoenolpyruvate + Shikimate 3-phosphate <=> Orthophosphate + 5-O-(1-Carboxyvinyl)-3-phosphoshikimate (R03460, EC 2.5.1.19). Catalysed by pentafunctional AROM polypeptide: CcaverHIS019_0203940.
(7) 5-O-(1-Carboxyvinyl)-3-phosphoshikimate => Chorismate. 5-O-(1-Carboxyvinyl)-3-phosphoshikimate <=> Chorismate + Orthophosphate (R01714, EC 4.2.3.5). Catalysed by chorismate synthase: ARO2 (CcaHIS019_0107470).

Reaction sequence 2
(1) Chorismate => Anthranilate. Chorismate + Ammonia <=> Anthranilate + Pyruvate + H2O (R00985, EC 4.1.3.27). Catalysed by anthranilate synthase component I: TRP2 (CcaHIS019_0309280); anthranilate synthase / indole-3-glycerol phosphate synthase / phosphoribosylanthranilate isomerase: TRP3 (CcaHIS019_0510660). Alternatively: Chorismate + L-Glutamine <=> Anthranilate + Pyruvate + L-Glutamate (R00986, EC 4.1.3.27). Catalysed by anthranilate synthase component I: TRP2; anthranilate synthase / indole-3-glycerol phosphate synthase / phosphoribosylanthranilate isomerase: TRP3.
(2) Anthranilate <=> N-(5-Phospho-D-ribosyl)anthranilate. N-(5-Phospho-D-ribosyl)anthranilate + Diphosphate <=> Anthranilate + 5-Phospho-alpha-D-ribose 1-diphosphate (R01073, EC 2.4.2.18). Catalysed by anthranilate phosphoribosyltransferase: TRP4 (CcaHIS019_0410070).
(3) N-(5-Phospho-D-ribosyl)anthranilate <=> 1-(2-Carboxyphenylamino)-1-deoxy-D-ribulose 5-phosphate (R03509, EC 5.3.1.24). Catalysed by anthranilate synthase / indole-3-glycerol phosphate synthase / phosphoribosylanthranilate isomerase: TRP3.
(4) 1-(2-Carboxyphenylamino)-1-deoxy-D-ribulose 5-phosphate <=> Indoleglycerol phosphate. 1-(2-Carboxyphenylamino)-1-deoxy-D-ribulose 5-phosphate <=> Indoleglycerol phosphate + CO2 + H2O (R03508, EC 4.1.1.48). Catalysed by anthranilate synthase / indole-3-glycerol phosphate synthase / phosphoribosylanthranilate isomerase: TRP3.
(5) Indoleglycerol phosphate <=> L-Tryptophan. L-Serine + Indoleglycerol phosphate <=> L-Tryptophan + D-Glyceraldehyde 3-phosphate + H2O (R02722, EC 4.2.1.20). Catalysed by tryptophan synthase: CcaverHIS019_0101230 (CcaHIS019_0101230); tryptophan synthase beta chain: trpB2 (CcaHIS019_0400290).

Reaction sequence 3
(1) Chorismate <=> Prephenate (R01715, EC 5.4.99.5). Catalysed by chorismate mutase: ARO7 (CcaHIS019_0100510), ARO7 (CcaHIS019_0403240).
(2) Prephenate <=> 3-(4-Hydroxyphenyl)pyruvate. Prephenate + NADP+ <=> 3-(4-Hydroxyphenyl)pyruvate + CO2 + NADPH + H+ (R01730, EC 1.3.1.13). Catalysed by prephenate dehydrogenase (NADP+): TYR1 (CcaHIS019_0302850).
(3) 3-(4-Hydroxyphenyl)pyruvate <=> L-Tyrosine. L-Tyrosine + 2-Oxoglutarate <=> 3-(4-Hydroxyphenyl)pyruvate + L-Glutamate (R00734, EC 2.6.1.1, 2.6.1.5, 2.6.1.57, 2.6.1.9). Catalysed by histidinol-phosphate aminotransferase: HIS5 (CcaHIS019_0501610); aromatic amino acid aminotransferase I / 2-aminoadipate transaminase: CcaverHIS019_0701480 (CcaHIS019_0701480), CcaverHIS019_0705380 (CcaHIS019_0705380); aspartate aminotransferase, mitochondrial: AAT1 (CcaHIS019_0202900), AAT1 (CcaHIS019_0209830).

Further reactions
* Phenylpyruvate <=> L-Phenylalanine. L-Phenylalanine + 2-Oxoglutarate <=> Phenylpyruvate + L-Glutamate (R00694, EC 2.6.1.1, 2.6.1.5, 2.6.1.57, 2.6.1.9). Catalysed by histidinol-phosphate aminotransferase: HIS5; aromatic amino acid aminotransferase I / 2-aminoadipate transaminase: CcaverHIS019_0701480, CcaverHIS019_0705380; aspartate aminotransferase, mitochondrial: AAT1.
* 3-Dehydroshikimate => 3,4-Dihydroxybenzoate. 3-Dehydroshikimate <=> 3,4-Dihydroxybenzoate + H2O (R01627, EC 4.2.1.118). Catalysed by 3-dehydroshikimate dehydratase: CcaverHIS019_0500510 (CcaHIS019_0500510).
* Indoleglycerol phosphate <=> Indole. Indoleglycerol phosphate <=> Indole + D-Glyceraldehyde 3-phosphate (R02340, EC 4.2.1.20). Catalysed by tryptophan synthase beta chain: trpB2.
* Indole => L-Tryptophan. L-Serine + Indole <=> L-Tryptophan + H2O (R00674, EC 4.2.1.20). Catalysed by tryptophan synthase beta chain: trpB2.
* Quinate <=> 3-Dehydroquinate. Quinate + NAD+ <=> 3-Dehydroquinate + NADH + H+ (R01872, EC 1.1.1.24). Catalysed by quinate dehydrogenase: CcaverHIS019_0606160 (CcaHIS019_0606160).

Compounds on the reference map, across all species
Phosphoenolpyruvate; L-Tryptophan; L-Phenylalanine; L-Tyrosine; Anthranilate; 5-Phospho-alpha-D-ribose 1-diphosphate; Phenylpyruvate; 3,4-Dihydroxybenzoate; Chorismate; Prephenate; D-Erythrose 4-phosphate; Quinate; D-Fructose 1,6-bisphosphate; L-Aspartate 4-semialdehyde; Indole; Shikimate; 3-Hydroxybenzoate; L-Arogenate; 3-Dehydroquinate; D-Fructose 1-phosphate; 3-(4-Hydroxyphenyl)pyruvate; 5-O-(1-Carboxyvinyl)-3-phosphoshikimate; 1-(2-Carboxyphenylamino)-1-deoxy-D-ribulose 5-phosphate; 3-Dehydroshikimate; Shikimate 3-phosphate; Indoleglycerol phosphate; N-(5-Phospho-D-ribosyl)anthranilate; 2-Dehydro-3-deoxy-D-arabino-heptonate 7-phosphate; 6-Deoxy-5-ketofructose 1-phosphate; 2-Amino-3,7-dideoxy-D-threo-hept-6-ulosonic acid; L-Homophenylalanine; 2-Oxo-4-phenylbutyric acid; 2-Benzylmalic acid; 3-Benzylmalic acid; (4R,5R)-4,5-Dihydroxycyclohexa-1(6),2-diene-1-carboxylate

This pathway is Phenylalanine, tyrosine and tryptophan biosynthesis - Cutaneotrichosporon cavernicola.
KEGG pathway ccac00400
Class: Metabolism > Amino acid metabolism

Modules complete in this genome
* Shikimate pathway, phosphoenolpyruvate + erythrose-4P => chorismate (M00022)
* Tryptophan biosynthesis, chorismate => tryptophan (M00023)
* Tyrosine biosynthesis, chorismate => HPP => tyrosine (M00025)

Related pathways
* Glycolysis / Gluconeogenesis; Pentose phosphate pathway; Ubiquinone and other terpenoid-quinone biosynthesis; Tyrosine metabolism; Phenylalanine metabolism; Tryptophan metabolism; Folate biosynthesis
